Vitamin B6 metabolism - Shewanella dokdonensis
KEGG pathway sdk00750
Organism: Shewanella dokdonensis (Prokaryotes > Bacteria > other Gammaproteobacteria > Shewanella)
Derived from the reference map by orthology, which does not show that the pathway is active here.
Class: Metabolism > Metabolism of cofactors and vitamins

Pyridoxal phosphate biosynthesis, erythrose-4P => pyridoxal-P (module M00124, partly present):
1. D-Erythrose 4-phosphate <=> 4-Phospho-D-erythronate. D-Erythrose 4-phosphate + NAD+ + H2O <=> 4-Phospho-D-erythronate + NADH + H+ (R01825, EC 1.2.1.72). Catalysed by D-erythrose 4-phosphate dehydrogenase: epd (KHX94_05100).
2. 4-Phospho-D-erythronate <=> 2-Oxo-3-hydroxy-4-phosphobutanoate. Reaction R04210. No gene is listed for this step.
3. 2-Oxo-3-hydroxy-4-phosphobutanoate <=> O-Phospho-4-hydroxy-L-threonine. Reaction R05085. No gene is listed for this step.
4. O-Phospho-4-hydroxy-L-threonine => 2-Amino-3-oxo-4-phosphonooxybutyrate. O-Phospho-4-hydroxy-L-threonine + NAD+ <=> 2-Amino-3-oxo-4-phosphonooxybutyrate + NADH + H+ (R05681, EC 1.1.1.262). Catalysed by 4-hydroxythreonine-4-phosphate dehydrogenase: pdxA (KHX94_04715).
5. 2-Amino-3-oxo-4-phosphonooxybutyrate => 3-Amino-2-oxopropyl phosphate. 2-Amino-3-oxo-4-phosphonooxybutyrate <=> 3-Amino-2-oxopropyl phosphate + CO2 (R07406, EC 1.1.1.262). Catalysed by 4-hydroxythreonine-4-phosphate dehydrogenase: pdxA.
6. 3-Amino-2-oxopropyl phosphate => Pyridoxine phosphate. 3-Amino-2-oxopropyl phosphate + 1-Deoxy-D-xylulose 5-phosphate <=> Pyridoxine phosphate + Orthophosphate + 2 H2O (R05838, EC 2.6.99.2). Catalysed by pyridoxine 5-phosphate synthase: pdxJ (KHX94_15160).
7. Pyridoxine phosphate => Pyridoxal phosphate. Reaction R00278. No gene is listed for this step.

Further reactions:
- O-Phospho-4-hydroxy-L-threonine => 4-Hydroxy-L-threonine. O-Phospho-4-hydroxy-L-threonine + H2O <=> 4-Hydroxy-L-threonine + Orthophosphate (R05086, EC 4.2.3.1). Catalysed by threonine synthase: thrC (KHX94_15270).
